MapMan bin: RNA biosynthesis > RNA polymerase II-dependent transcription > transcription co-activation > TFIId complex > component TAF8
Species: Spirodela polyrhiza
Database: MapMan bin assignment (MapMan store resource 545)
Identifier: 15.3.4.2.6
Parent bin: RNA biosynthesis > RNA polymerase II-dependent transcription > transcription co-activation > TFIId complex

Genes assigned to this bin (1):
- spipo2g0084100
